Bacterial chemotaxis - Pseudomonas frederiksbergensis
KEGG pathway pfk02030
Organism: Pseudomonas frederiksbergensis (Prokaryotes > Bacteria > other Gammaproteobacteria > Pseudomonas)
Projected from a reference pathway through KEGG orthologs, so not all of it need apply to this organism.
Class: Cellular Processes > Cell motility

[Interactions and regulation (reference wiring, genes placed by orthology)]
Key: -> activation, -| inhibition, => induced expression, =| repressed expression, --- binding, -+- dissociation, ..> indirect effect, -/- lost interaction, ... state change.
PFAS1_19330 [cheA] -> PFAS1_19320 [cheY]; PFAS1_19335 [cheB]/PFAS1_26510 [cheB]/PFAS1_04190 [cheBR]; PFAS1_02960 [cheV]/PFAS1_04145 [cheV]/PFAS1_16720 [cheV] (phosphorylation)
PFAS1_19335 [cheB]/PFAS1_26510 [cheB]/PFAS1_04190 [cheBR] -> PFAS1_02430 [mcp] group (PFAS1_02430 [mcp], PFAS1_02440 [mcp], PFAS1_03855 [mcp], PFAS1_04505 [mcp], PFAS1_04635 [mcp], PFAS1_04860 [mcp], PFAS1_05070 [mcp], PFAS1_07240 [mcp], PFAS1_07525 [mcp], PFAS1_07835 [mcp], PFAS1_07995 [mcp], PFAS1_08915 [mcp], PFAS1_08930 [mcp], PFAS1_09270 [mcp], PFAS1_09385 [mcp], PFAS1_10365 [mcp], PFAS1_12090 [mcp], PFAS1_15980 [mcp], PFAS1_19650 [mcp], PFAS1_22610 [mcp], PFAS1_24140 [mcp], PFAS1_24570 [mcp], PFAS1_25075 [mcp], PFAS1_25355 [mcp], PFAS1_26695 [mcp], PFAS1_28495 [mcp], PFAS1_28750 [mcp]); PFAS1_20870 [aer]/PFAS1_24725 [aer] (demethylation, inhibition)
PFAS1_20870 [aer]/PFAS1_24725 [aer] -> the complex of PFAS1_19355 [cheW]/PFAS1_19360 [cheW] + PFAS1_19330 [cheA]
PFAS1_02430 [mcp] group -> the complex of PFAS1_19355 [cheW]/PFAS1_19360 [cheW] + PFAS1_19330 [cheA]
PFAS1_19320 [cheY] ..> the complex of PFAS1_19270 [fliN] + PFAS1_19265 [fliM] + PFAS1_19220 [fliG]
the complex of PFAS1_19270 [fliN] + PFAS1_19265 [fliM] + PFAS1_19220 [fliG] ..> the complex of motC/PFAS1_08600 [motA] + PFAS1_08595 [motB]/PFAS1_19345 [motB]
PFAS1_04140 [cheR]/PFAS1_26515 [cheR]/PFAS1_04190 [cheBR] -> PFAS1_02430 [mcp] group; PFAS1_20870 [aer]/PFAS1_24725 [aer] (methylation, inhibition)
PFAS1_19325 [cheZ] -| PFAS1_19320 [cheY] (dephosphorylation)
PFAS1_19270 [fliN] -| PFAS1_19320 [cheY] (dephosphorylation)
D-Ribose -> PFAS1_21535 [rbsB]/PFAS1_27505 [rbsB]
Dipeptide -> PFAS1_07080 [dppA] group (PFAS1_07080 [dppA], PFAS1_07085 [dppA], PFAS1_07095 [dppA], PFAS1_11945 [dppA])

[Genes]
PFAS1_02430: chemotaxis protein [K03406]
PFAS1_02440: chemotaxis protein [K03406]
PFAS1_03855: methyl-accepting chemotaxis protein [K03406]
PFAS1_04505: methyl-accepting chemotaxis protein [K03406]
PFAS1_04635: pili assembly chaperone [K03406]
PFAS1_04860: chemotaxis protein [K03406]
PFAS1_05070: chemotaxis protein [K03406]
PFAS1_07240: methyl-accepting chemotaxis protein [K03406]
PFAS1_07525: methyl-accepting chemotaxis protein [K03406]
PFAS1_07835: chemotaxis protein [K03406]
PFAS1_07995: chemotaxis protein [K03406]
PFAS1_08915: chemotaxis protein [K03406]
PFAS1_08930: methyl-accepting chemotaxis protein [K03406]
PFAS1_09270: methyl-accepting chemotaxis protein [K03406]
PFAS1_09385: chemotaxis protein [K03406]
PFAS1_10365: chemotaxis protein [K03406]
PFAS1_12090: methyl-accepting chemotaxis protein [K03406]
PFAS1_15980: chemotaxis protein [K03406]
PFAS1_19650: methyl-accepting chemotaxis protein [K03406]
PFAS1_22610: chemotaxis protein [K03406]
PFAS1_24140: chemotaxis protein [K03406]
PFAS1_24570: chemotaxis protein [K03406]
PFAS1_25075: chemotaxis protein [K03406]
PFAS1_25355: methyl-accepting chemotaxis protein [K03406]
PFAS1_26695: chemotaxis protein [K03406]
PFAS1_28495: methyl-accepting chemotaxis protein [K03406]
PFAS1_28750: methyl-accepting chemotaxis protein [K03406]
PFAS1_20870: chemotaxis protein [K03776]
PFAS1_24725: chemotaxis protein [K03776]
PFAS1_21535: LacI family transcriptional regulator [K10439]
PFAS1_27505: sugar ABC transporter substrate-binding protein [K10439]
PFAS1_07080: ABC transporter substrate-binding protein [K12368]
PFAS1_07085: ABC transporter substrate-binding protein [K12368]
PFAS1_07095: ABC transporter substrate-binding protein [K12368]
PFAS1_11945: ABC transporter substrate-binding protein [K12368]
PFAS1_19330: chemotaxis protein CheA [K03407; EC 2.7.13.3]
PFAS1_19355: chemotaxis protein CheW [K03408]
PFAS1_19360: chemotaxis protein CheW [K03408]
PFAS1_19320: response regulator [K03413]
PFAS1_19325: protein phosphatase [K03414]
PFAS1_19335: chemotaxis response regulator protein-glutamate methylesterase [K03412; EC 3.1.1.61, 3.5.1.44]
PFAS1_26510: chemotaxis protein CheB [K03412; EC 3.1.1.61, 3.5.1.44]
PFAS1_04190: chemotaxis protein [K13924; EC 2.1.1.80, 3.1.1.61]
PFAS1_02960: chemotaxis protein CheW [K03415]
PFAS1_04145: chemotaxis protein CheW [K03415]
PFAS1_16720: chemotaxis protein CheW [K03415]
PFAS1_04140: chemotaxis protein [K00575; EC 2.1.1.80]
PFAS1_26515: chemotaxis protein CheR [K00575; EC 2.1.1.80]
PFAS1_19220: flagellar motor switch protein FliG [K02410]
PFAS1_19265: flagellar motor switch protein FliM [K02416]
PFAS1_19270: flagellar motor switch protein FliN [K02417]
PFAS1_08600: flagellar motor stator protein MotA [K02556]
motC (PFAS1_19340): flagellar motor protein [K02556]
PFAS1_08595: flagellar motor protein MotB [K02557]
PFAS1_19345: flagellar motor protein MotD [K02557]
